Organism: Coffea canephora
Source: MapMan bin assignment (PLAZA 5.0)

FCP families (25):
Cc06_g05100, Cc00_g23250, Cc03_g08740, Cc08_g06550, Cc05_g14840, Cc09_g07860, Cc02_g13040, Cc00_g03500, Cc07_g04330, Cc00_g35250, Cc11_g16870, Cc02_g28410, Cc02_g06480, Cc00_g03260, Cc02_g15810, Cc02_g22900, Cc06_g01480, Cc07_g19840, Cc07_g20960, Cc00_g07060, Cc02_g38660, Cc06_g15150, Cc11_g15170, Cc08_g08840, Cc02_g31400

Subgroup 2 (1):
Cc08_g02480

MapMan bin: Protein modification > phosphorylation > protein aspartate phosphatase superfamily
Identifier: 18.4.26
Parent bin: Protein modification > phosphorylation
Child terms with annotated genes: Protein modification > phosphorylation > protein aspartate phosphatase superfamily > FCP phosphatase families (25); Protein modification > phosphorylation > protein aspartate phosphatase superfamily > phosphatase (EYA) (1)
